EMBL GEMs Marinospirillum celere DSM 18438: Aromatic Compound degradation
Organism: Marinospirillum celere DSM 18438
4 reactions.
The model file names no subsystems; reactions are grouped by the subsystem or pathway that their identifiers have in BiGG, VMH, KEGG or MetaCyc, so a group may be only a fragment of its pathway.

1. Benzoylsuccinyl-CoA thiolase
   CoA + 4 H+ + O-Succinylbenzoyl-CoA <-> Succinyl-CoA + Benzoyl-CoA  (cytosol)

2. Succinyl:benzoate CoA transferase
   4 H+ + Succinyl-CoA + Benzoate <-> Succinate + Benzoyl-CoA  (cytosol)

3. Benzyl alcohol dehydrogenase, EC 1.1.1.90
   NAD+ + Benzyl alcohol <-> H+ + NADH + Benzaldehyde  (cytosol)

4. Benzaldehyde dehydrogenase, EC 1.2.1.29
   H2O + NAD+ + Benzaldehyde -> 2 H+ + NADH + Benzoate  (cytosol)